Pathway: Benzoate degradation - Flavobacterium branchiophilum
KEGG pathway fbr00362
Organism: Flavobacterium branchiophilum (Prokaryotes > Bacteria > Bacteroidota > Flavobacterium)
The steps and any description are KEGG's general ones. This genome's genes are matched to them by orthology.
Only part of this genome's gene assignments is listed here.
Class: Metabolism > Xenobiotics biodegradation and metabolism

[Reactions]
  3-Oxoadipyl-CoA => Succinyl-CoA + Acetyl-CoA. Succinyl-CoA + Acetyl-CoA <=> CoA + 3-Oxoadipyl-CoA (R00829, EC 2.3.1.16, 2.3.1.174). Catalysed by acetyl-CoA acyltransferase: FBFL15_1225; 3-oxoadipyl-CoA thiolase: paaJ (FBFL15_1503).
  3-Hydroxypimeloyl-CoA => 3-Oxopimeloyl-CoA. 3-Hydroxypimeloyl-CoA + NAD+ <=> 3-Oxopimeloyl-CoA + NADH + H+ (R05305, EC 1.1.1.35). Catalysed by 3-hydroxyacyl-CoA dehydrogenase: FBFL15_1228.
  3-Oxopimeloyl-CoA => Glutaryl-CoA. 3-Oxopimeloyl-CoA + CoA <=> Glutaryl-CoA + Acetyl-CoA (R05586, EC 2.3.1.16). Catalysed by acetyl-CoA acyltransferase: FBFL15_1225.
  Glutaryl-CoA => Crotonoyl-CoA. Glutaryl-CoA + Electron-transferring flavoprotein <=> Crotonoyl-CoA + Reduced electron-transferring flavoprotein + CO2 (R02488, EC 1.3.8.6). Catalysed by glutaryl-CoA dehydrogenase: gcdH (FBFL15_0350).
  (S)-3-Hydroxybutanoyl-CoA => Acetoacetyl-CoA. (S)-3-Hydroxybutanoyl-CoA + NADP+ <=> Acetoacetyl-CoA + NADPH + H+ (R01976, EC 1.1.1.157). Catalysed by 3-hydroxybutyryl-CoA dehydrogenase: paaH (FBFL15_1505).
  Acetoacetyl-CoA => Acetyl-CoA. 2 Acetyl-CoA <=> CoA + Acetoacetyl-CoA (R00238, EC 2.3.1.16, 2.3.1.9). Catalysed by acetyl-CoA C-acetyltransferase: mvaC (FBFL15_1291); acetyl-CoA acyltransferase: FBFL15_1225.
